Organism: Aphanothece hegewaldii CCALA 016. Proteins placed by automatic annotation (unreviewed entries).

Sub-pathway: FAD from FMN
Step 1 of 1: FAD synthase (EC 2.7.7.2); riboflavin kinase (EC 2.7.1.26). Genes: C7H19_10835 (A0A2T1LXT8)
  FMN + ATP + H(+) = FAD + diphosphate [RHEA:17237]
  riboflavin + ATP = FMN + ADP + H(+) [RHEA:14357]

Pathway: FAD biosynthesis (cofactor biosynthesis) in Aphanothece hegewaldii CCALA 016.
